A KEGG organism pathway
Organism: Hylemonella gracilis (Prokaryotes > Bacteria > Betaproteobacteria > Hylemonella)
Projected from a reference pathway through KEGG orthologs, so not all of it need apply to this organism.

Reaction sequence 1 (genes listed for only part of it)
1. Palmitoyl-CoA => trans-Hexadec-2-enoyl-CoA. Palmitoyl-CoA + FAD <=> trans-Hexadec-2-enoyl-CoA + FADH2 (R01279, EC 1.3.8.7). Catalysed by acyl-CoA dehydrogenase: DW355_10310.
2. trans-Hexadec-2-enoyl-CoA <=> (S)-3-Hydroxyhexadecanoyl-CoA. Reaction R04738. No gene is listed for this step.
3. (S)-3-Hydroxyhexadecanoyl-CoA <=> 3-Oxopalmitoyl-CoA. (S)-3-Hydroxyhexadecanoyl-CoA + NAD+ <=> 3-Oxopalmitoyl-CoA + NADH + H+ (R04737, EC 1.1.1.35). Catalysed by 3-hydroxyacyl-CoA dehydrogenase: DW355_06175, DW355_12785.
4. 3-Oxopalmitoyl-CoA <=> Tetradecanoyl-CoA + Acetyl-CoA. Tetradecanoyl-CoA + Acetyl-CoA <=> CoA + 3-Oxopalmitoyl-CoA (R03991, EC 2.3.1.16). Catalysed by acetyl-CoA acyltransferase: DW355_06185.
5. Tetradecanoyl-CoA => trans-Tetradec-2-enoyl-CoA. Tetradecanoyl-CoA + FAD <=> trans-Tetradec-2-enoyl-CoA + FADH2 (R03990, EC 1.3.8.7). Catalysed by acyl-CoA dehydrogenase: DW355_10310.
6. trans-Tetradec-2-enoyl-CoA <=> (S)-3-Hydroxytetradecanoyl-CoA. Reaction R04740. No gene is listed for this step.
7. (S)-3-Hydroxytetradecanoyl-CoA <=> 3-Oxotetradecanoyl-CoA. (S)-3-Hydroxytetradecanoyl-CoA + NAD+ <=> 3-Oxotetradecanoyl-CoA + NADH (R04739, EC 1.1.1.35). Catalysed by 3-hydroxyacyl-CoA dehydrogenase: DW355_06175, DW355_12785.
8. 3-Oxotetradecanoyl-CoA <=> Lauroyl-CoA + Acetyl-CoA. Lauroyl-CoA + Acetyl-CoA <=> CoA + 3-Oxotetradecanoyl-CoA (R03858, EC 2.3.1.16). Catalysed by acetyl-CoA acyltransferase: DW355_06185.
9. Lauroyl-CoA => 2-trans-Dodecenoyl-CoA. Lauroyl-CoA + FAD <=> 2-trans-Dodecenoyl-CoA + FADH2 (R03857, EC 1.3.8.7). Catalysed by acyl-CoA dehydrogenase: DW355_10310.
10. 2-trans-Dodecenoyl-CoA <=> (S)-3-Hydroxydodecanoyl-CoA. Reaction R04170. No gene is listed for this step.
11. (S)-3-Hydroxydodecanoyl-CoA <=> 3-Oxododecanoyl-CoA. (S)-3-Hydroxydodecanoyl-CoA + NAD+ <=> 3-Oxododecanoyl-CoA + NADH + H+ (R04741, EC 1.1.1.35). Catalysed by 3-hydroxyacyl-CoA dehydrogenase: DW355_06175, DW355_12785.
12. 3-Oxododecanoyl-CoA <=> Decanoyl-CoA + Acetyl-CoA. Decanoyl-CoA + Acetyl-CoA <=> CoA + 3-Oxododecanoyl-CoA (R04742, EC 2.3.1.16). Catalysed by acetyl-CoA acyltransferase: DW355_06185.
13. Decanoyl-CoA => trans-Dec-2-enoyl-CoA. Decanoyl-CoA + FAD <=> trans-Dec-2-enoyl-CoA + FADH2 (R04754, EC 1.3.8.7). Catalysed by acyl-CoA dehydrogenase: DW355_10310.
14. trans-Dec-2-enoyl-CoA <=> (S)-Hydroxydecanoyl-CoA. Reaction R04744. No gene is listed for this step.
15. (S)-Hydroxydecanoyl-CoA <=> 3-Oxodecanoyl-CoA. (S)-Hydroxydecanoyl-CoA + NAD+ <=> 3-Oxodecanoyl-CoA + NADH + H+ (R04743, EC 1.1.1.35). Catalysed by 3-hydroxyacyl-CoA dehydrogenase: DW355_06175, DW355_12785.
16. 3-Oxodecanoyl-CoA <=> Octanoyl-CoA + Acetyl-CoA. Octanoyl-CoA + Acetyl-CoA <=> CoA + 3-Oxodecanoyl-CoA (R03778, EC 2.3.1.16). Catalysed by acetyl-CoA acyltransferase: DW355_06185.
17. Octanoyl-CoA => trans-Oct-2-enoyl-CoA. Octanoyl-CoA + FAD <=> trans-Oct-2-enoyl-CoA + FADH2 (R03777, EC 1.3.8.7). Catalysed by acyl-CoA dehydrogenase: DW355_10310.
18. trans-Oct-2-enoyl-CoA <=> (S)-3-Hydroxyoctanoyl-CoA. Reaction R04746. No gene is listed for this step.
19. (S)-3-Hydroxyoctanoyl-CoA <=> 3-Oxooctanoyl-CoA. (S)-3-Hydroxyoctanoyl-CoA + NAD+ <=> 3-Oxooctanoyl-CoA + NADH + H+ (R04745, EC 1.1.1.35). Catalysed by 3-hydroxyacyl-CoA dehydrogenase: DW355_06175, DW355_12785.
20. 3-Oxooctanoyl-CoA <=> Hexanoyl-CoA + Acetyl-CoA. Hexanoyl-CoA + Acetyl-CoA <=> CoA + 3-Oxooctanoyl-CoA (R04747, EC 2.3.1.16). Catalysed by acetyl-CoA acyltransferase: DW355_06185.
21. Hexanoyl-CoA => trans-Hex-2-enoyl-CoA. Hexanoyl-CoA + FAD <=> trans-Hex-2-enoyl-CoA + FADH2 (R04751, EC 1.3.8.7). Catalysed by acyl-CoA dehydrogenase: DW355_10310.
22. trans-Hex-2-enoyl-CoA <=> (S)-Hydroxyhexanoyl-CoA. Reaction R04749. No gene is listed for this step.
23. (S)-Hydroxyhexanoyl-CoA <=> 3-Oxohexanoyl-CoA. (S)-Hydroxyhexanoyl-CoA + NAD+ <=> 3-Oxohexanoyl-CoA + NADH + H+ (R04748, EC 1.1.1.35). Catalysed by 3-hydroxyacyl-CoA dehydrogenase: DW355_06175, DW355_12785.
24. 3-Oxohexanoyl-CoA <=> Butanoyl-CoA + Acetyl-CoA. Acetyl-CoA + Butanoyl-CoA <=> CoA + 3-Oxohexanoyl-CoA (R01177, EC 2.3.1.16, 2.3.1.9). Catalysed by acetyl-CoA C-acetyltransferase: DW355_05030, DW355_12780; acetyl-CoA acyltransferase: DW355_06185.
25. Butanoyl-CoA => Crotonoyl-CoA. Butanoyl-CoA + FAD <=> FADH2 + Crotonoyl-CoA (R01175, EC 1.3.8.7). Catalysed by acyl-CoA dehydrogenase: DW355_10310.
26. Crotonoyl-CoA <=> (S)-3-Hydroxybutanoyl-CoA. Reaction R03026. No gene is listed for this step.
27. (S)-3-Hydroxybutanoyl-CoA <=> Acetoacetyl-CoA. (S)-3-Hydroxybutanoyl-CoA + NAD+ <=> Acetoacetyl-CoA + NADH + H+ (R01975, EC 1.1.1.35). Catalysed by 3-hydroxyacyl-CoA dehydrogenase: DW355_06175, DW355_12785.
28. Acetoacetyl-CoA <=> Acetyl-CoA. 2 Acetyl-CoA <=> CoA + Acetoacetyl-CoA (R00238, EC 2.3.1.16, 2.3.1.9). Catalysed by acetyl-CoA C-acetyltransferase: DW355_05030, DW355_12780; acetyl-CoA acyltransferase: DW355_06185.

Further reactions
Hexadecanoic acid <=> Palmitoyl-CoA. ATP + Hexadecanoic acid + CoA <=> AMP + Palmitoyl-CoA + Diphosphate (R01280, EC 6.2.1.3). Catalysed by long-chain-fatty-acid---CoA ligase: DW355_05895, DW355_11435.
Aldehyde <=> Fatty acid. Aldehyde + NAD+ + H2O <=> Fatty acid + NADH + H+ (R00631, EC 1.2.1.3). Catalysed by aldehyde dehydrogenase (NAD+): DW355_08960.
Oxidized rubredoxin => Reduced rubredoxin. 2 Reduced rubredoxin + NAD+ + H+ <=> 2 Oxidized rubredoxin + NADH (R02000, EC 1.18.1.3). Catalysed by 3-phenylpropionate/trans-cinnamate dioxygenase ferredoxin reductase component: DW355_02615.

Name of this pathway: Fatty acid degradation - Hylemonella gracilis
KEGG pathway hgr00071
Class: Metabolism > Lipid metabolism

Modules complete in this genome
beta-Oxidation, acyl-CoA synthesis (M00086)
